Transport, extracellular in Neisseria wadsworthii 9715
Subsystem of EMBL GEMs Neisseria wadsworthii 9715, a genome-scale metabolic model of Neisseria wadsworthii 9715. It holds 35 reactions and 19 genes.
The model file names no subsystems; reactions are grouped by the subsystem or pathway that their identifiers have in BiGG, VMH, KEGG or MetaCyc, so a group may be only a fragment of its pathway.

1. Acetaldehyde reversible transport (ACALDt)
   Acetaldehyde [extracellular space] <-> Acetaldehyde [cytosol]
   Genes: none (spontaneous)

2. 2 oxoglutarate reversible transport via symport (AKGt2r)
   2-Oxoglutarate [extracellular space] + H+ [extracellular space] <-> 2-Oxoglutarate [cytosol] + H+ [cytosol]
   Genes: WP_009115800.1

3. L alanine reversible transport via proton symport (ALAt2r)
   L-Alanine [extracellular space] + H+ [extracellular space] <-> L-Alanine [cytosol] + H+ [cytosol]
   Genes: WP_009115390.1 or WP_009115785.1 or WP_009116061.1

4. Alanine-Sodium symporter (ALAt4)
   L-Alanine [extracellular space] + Sodium [extracellular space] -> L-Alanine [cytosol] + Sodium [cytosol]
   Genes: WP_009116061.1

5. Benzoate transport (diffusion) (BZt)
   Benzoate [extracellular space] <-> Benzoate [cytosol]
   Genes: none (spontaneous)

6. Choline transport via proton symport (CHLt2)
   Choline [extracellular space] + H+ [extracellular space] <-> Choline [cytosol] + H+ [cytosol]
   Genes: WP_009115789.1 or WP_009117371.1

7. CO2 transporter via diffusion (CO2t)
   CO2 [extracellular space] <-> CO2 [cytosol]
   Genes: none (spontaneous)

8. Deoxyadenosine transport in via proton symport (DADNt2)
   Deoxyadenosine [extracellular space] + H+ [extracellular space] -> Deoxyadenosine [cytosol] + H+ [cytosol]
   Genes: WP_009116906.1

9. Deoxycytidine transport in via proton symport (DCYTt2)
   Deoxycytidine [extracellular space] + H+ [extracellular space] -> Deoxycytidine [cytosol] + H+ [cytosol]
   Genes: WP_009116906.1

10. D lactate transport via proton symport (D_LACt2)
   H+ [extracellular space] + D-Lactate [extracellular space] <-> H+ [cytosol] + D-Lactate [cytosol]
   Genes: WP_009115377.1

11. Deoxyribose transport via ABC system (DRIBabc)
   ATP [cytosol] + H2O [cytosol] + Deoxyribose [extracellular space] -> ADP [cytosol] + H+ [cytosol] + Phosphate [cytosol] + Deoxyribose [cytosol]

12. Deoxyuridine transport in via proton symport (DURIt2)
   Deoxyuridine [extracellular space] + H+ [extracellular space] -> Deoxyuridine [cytosol] + H+ [cytosol]
   Genes: WP_009116906.1

13. D-glucose transport in via proton symport (GLCt2)
   D-Glucose [extracellular space] + H+ [extracellular space] -> D-Glucose [cytosol] + H+ [cytosol]
   Genes: WP_009117104.1

14. Glycolate transport via proton symport, reversible (GLYCLTt2r)
   Glycolate [extracellular space] + H+ [extracellular space] <-> Glycolate [cytosol] + H+ [cytosol]
   Genes: WP_009115377.1

15. Glycine reversible transport via proton symport (GLYt2r)
   Glycine [extracellular space] + H+ [extracellular space] <-> Glycine [cytosol] + H+ [cytosol]
   Genes: WP_009116061.1

16. H2O transport via diffusion (H2Ot)
   H2O [extracellular space] <-> H2O [cytosol]
   Genes: none (spontaneous)

17. H2St
   Hydrogen sulfide [extracellular space] <-> Hydrogen sulfide [cytosol]
   Genes: none (spontaneous)

18. Indole transport via proton symport, reversible (INDOLEt2r)
   H+ [extracellular space] + Indole [extracellular space] <-> H+ [cytosol] + Indole [cytosol]
   Genes: WP_040666823.1

19. Potassium reversible transport  via proton symport (Kt2r)
   H+ [extracellular space] + Potassium [extracellular space] -> H+ [cytosol] + Potassium [cytosol]
   Genes: WP_009116650.1 or WP_009117019.1

20. L lactate reversible transport via proton symport (L_LACt2r)
   H+ [extracellular space] + L-Lactate [extracellular space] <-> H+ [cytosol] + L-Lactate [cytosol]
   Genes: WP_009115377.1

21. Sodium proton antiporter  HNA is 11 (NAt3_1)
   Sodium [cytosol] + H+ [extracellular space] -> H+ [cytosol] + Sodium [extracellular space]
   Genes: WP_009116355.1

22. Sodium proton antiporter (H:NA is 1.5) (NAt3_15)
   2 Sodium [cytosol] + 3 H+ [extracellular space] -> 3 H+ [cytosol] + 2 Sodium [extracellular space]
   Genes: WP_009115440.1

23. Ammonia reversible transport (NH4t)
   Ammonium [extracellular space] <-> Ammonium [cytosol]
   Genes: none (spontaneous)

24. O2 transport  diffusion (O2t)
   O2 [extracellular space] <-> O2 [cytosol]
   Genes: none (spontaneous)

25. Phosphate reversible transport via symport (PIt2r)
   H+ [extracellular space] + Phosphate [extracellular space] <-> H+ [cytosol] + Phosphate [cytosol]
   Genes: WP_009116246.1

26. Na+/Proline-L symporter (PROt4)
   Sodium [extracellular space] + L-Proline [extracellular space] -> Sodium [cytosol] + L-Proline [cytosol]
   Genes: WP_009116935.1

27. Pyridoxine transport via diffusion (PYDXNtr)
   Pyridoxine [extracellular space] <-> Pyridoxine [cytosol]

28. L-serine via sodium symport (SERt4)
   Sodium [extracellular space] + L-Serine [extracellular space] -> Sodium [cytosol] + L-Serine [cytosol]
   Genes: WP_009115208.1

29. Spermidine transport out via proton antiport (SPMDt3)
   Spermidine [cytosol] + H+ [extracellular space] -> H+ [cytosol] + Spermidine [extracellular space]
   Genes: WP_009116399.1

30. Succinate transport via proton symport (SUCCt2r)
   H+ [extracellular space] + Succinate [extracellular space] <-> H+ [cytosol] + Succinate [cytosol]
   Genes: WP_009115800.1

31. Thiamine transport in via proton symport (THMt2)
   H+ [extracellular space] + Thiamin [extracellular space] -> H+ [cytosol] + Thiamin [cytosol]

32. L-threonine  via sodium symport (THRt4)
   Sodium [extracellular space] + L-Threonine [extracellular space] -> Sodium [cytosol] + L-Threonine [cytosol]
   Genes: WP_009115208.1

33. Uracil transport via facilated diffusion (URAt)
   Uracil [extracellular space] <-> Uracil [cytosol]
   Genes: WP_009116635.1

34. Urea transport via facilitate diffusion (UREAt)
   Urea [extracellular space] <-> Urea [cytosol]

35. Uridine transport in via proton symport (URIt2)
   H+ [extracellular space] + Uridine [extracellular space] -> H+ [cytosol] + Uridine [cytosol]
   Genes: WP_009116906.1

Genes: WP_009115800.1, WP_009115390.1, WP_009115785.1, WP_009116061.1, WP_009115789.1, WP_009117371.1, WP_009116906.1, WP_009115377.1, WP_009117104.1, WP_040666823.1, WP_009116650.1, WP_009117019.1, WP_009116355.1, WP_009115440.1, WP_009116246.1, WP_009116935.1, WP_009115208.1, WP_009116399.1, WP_009116635.1